One subsystem of Gut microbiome atlas model msp_0542, a genome-scale metabolic model of [Clostridiaceae] bacterium CIM:MAG 755 / [Clostridium] sp. CAG:230 (metagenomic species pangenome msp_0542): 18 reactions.
The model file names no subsystems; reactions are grouped by the subsystem or pathway that their identifiers have in BiGG, VMH, KEGG or MetaCyc, so a group may be only a fragment of its pathway.

1. L-Tyrosine:tRNA(Tyr) ligase (AMP-forming), EC 6.1.1.1
   ATP + H+ + L-Tyrosine + tRNA(Tyr) → PPi + AMP + L-Tyrosyl-tRNA(Tyr)  (cytosol)

2. L-Alanine:tRNA(Ala) ligase (AMP-forming), EC 6.1.1.7
   ATP + L-Alanine + H+ + tRNA(Ala) → PPi + AMP + L-Alanyl-tRNA  (cytosol)

3. L-Arginine:tRNA(Arg) ligase (AMP-forming), EC 6.1.1.19
   ATP + L-Arginine + H+ + tRNA(Arg) → PPi + AMP + L-Arginyl-tRNA  (cytosol)

4. L-Asparagine:tRNA(Asn) ligase (AMP-forming), EC 6.1.1.22
   ATP + H+ + L-Asparagine + tRNA(Asn) → PPi + AMP + Asn-tRNA(Asn)  (cytosol)

5. L-Cysteine:tRNA(Cys) ligase (AMP-forming), EC 6.1.1.16
   ATP + H+ + L-Cysteine + tRNA(Cys) → PPi + AMP + L-Cysteinyl-tRNA(Cys)  (cytosol)

6. L-Glutamine:tRNA(Gln) ligase (AMP-forming), EC 6.1.1.18
   ATP + L-Glutamine + H+ + tRNA(Gln) → PPi + AMP + Gln-tRNA(Gln)  (cytosol)

7. Glycine:tRNA(Gly) ligase (AMP-forming), EC 6.1.1.14
   ATP + Glycine + H+ + tRNA(Gly) → PPi + AMP + Glycyl-tRNA(Gly)  (cytosol)

8. L-Histidine:tRNA(His) ligase (AMP-forming), EC 6.1.1.21
   ATP + H+ + L-Histidine + tRNA(His) → PPi + AMP + L-Histidyl-tRNA(His)  (cytosol)

9. L-Isoleucine:tRNA(Ile) ligase (AMP-forming), EC 6.1.1.5
   ATP + H+ + L-Isoleucine + tRNA(Ile) → PPi + AMP + L-Isoleucyl-tRNA(Ile)  (cytosol)

10. L-Leucine:tRNA(Leu) ligase (AMP-forming), EC 6.1.1.4
   ATP + H+ + L-Leucine + tRNA(Leu) → PPi + AMP + L-Leucyl-tRNA  (cytosol)

11. L-Methionine:tRNAMet ligase (AMP-forming), EC 6.1.1.10
   ATP + L-Methionine + H+ + tRNA(Met) → PPi + AMP + L-Methionyl-tRNA  (cytosol)

12. L-Phenylalanine:tRNA(Ala) ligase (AMP-forming), EC 6.1.1.20
   ATP + L-Phenylalanine + H+ + tRNA(Phe) → PPi + AMP + L-Phenylalanyl-tRNA(Phe)  (cytosol)

13. L-Proline:tRNA(Pro) ligase (AMP-forming), EC 6.1.1.15
   ATP + H+ + L-Proline + tRNA(Pro) → PPi + AMP + L-Prolyl-tRNA(Pro)  (cytosol)

14. L-Serine:tRNA(Ser) ligase (AMP-forming), EC 6.1.1.11
   ATP + L-Serine + tRNA(Ser) → PPi + AMP + L-Seryl-tRNA(Ser)  (cytosol)

15. L-Threonine:tRNA(Thr) ligase (AMP-forming), EC 6.1.1.3
   ATP + L-Threonine + tRNA(Thr) → PPi + AMP + L-Threonyl-tRNA(Thr)  (cytosol)

16. L-Tryptophan -tRNA(Trp) ligase (AMP-forming), EC 6.1.1.2
   ATP + L-Tryptophan + H+ + tRNA(Trp) → PPi + AMP + L-Tryptophanyl-tRNA(Trp)  (cytosol)

17. L-Valine:tRNAVal ligase (AMP-forming), EC 6.1.1.9
   ATP + H+ + L-Valine + tRNA(Val) → PPi + AMP + L-Valyl-tRNA(Val)  (cytosol)

18. L-Aspartate:tRNA(Asp) ligase (AMP-forming), EC 6.1.1.12, 6.1.1.23
   ATP + L-Aspartate + H+ + tRNA(Asp) → PPi + AMP + L-Aspartyl-tRNA(Asp)  (cytosol)

Subsystem: Aminoacyl-tRNA biosynthesis